Phosphatidylglycerol biosynthesis in Acrocephalus arundinaceus

Class: Phospholipid metabolism. Proteins placed by automatic annotation (unreviewed entries).

Sub-pathway: phosphatidylglycerol from CDP-diacylglycerol
Step 1 of 2: CDP-diacylglycerol--glycerol-3-phosphate 1-phosphatidyltransferase (EC 2.7.8.5). Genes: Pgs1 (ACRARU_R09473, A0A7K7PYG4)
  a CDP-1,2-diacyl-sn-glycerol + sn-glycerol 3-phosphate = a 1,2-diacyl-sn-glycero-3-phospho-(1'-sn-glycero-3'-phosphate) + CMP + H(+) [RHEA:12593]
